# Lipoic acid metabolism - Dermacentor albipictus (winter tick)
KEGG pathway dalb00785
Organism: Dermacentor albipictus (winter tick) (Eukaryotes > Animals > other Arthropods > Chelicerates)
Genes are placed on KEGG's reference pathway by orthology. The organism may not use every step.
Class: Metabolism > Metabolism of cofactors and vitamins

Pyruvate oxidation, pyruvate => acetyl-CoA (module M00307, complete in this genome)
1. Pyruvate + Thiamin diphosphate => 2-(alpha-Hydroxyethyl)thiamine diphosphate. Pyruvate + Thiamin diphosphate <=> 2-(alpha-Hydroxyethyl)thiamine diphosphate + CO2 (R00014, EC 1.2.4.1). Catalysed by pyruvate dehydrogenase E1 component subunit alpha: 139060009; pyruvate dehydrogenase E1 component subunit beta: Pdhb (135919313).
2. 2-(alpha-Hydroxyethyl)thiamine diphosphate + Enzyme N6-(lipoyl)lysine <=> [Dihydrolipoyllysine-residue acetyltransferase] S-acetyldihydrolipoyllysine + Thiamin diphosphate (R03270, EC 1.2.4.1). Catalysed by pyruvate dehydrogenase E1 component subunit alpha: 139060009; pyruvate dehydrogenase E1 component subunit beta: Pdhb.
3. [Dihydrolipoyllysine-residue acetyltransferase] S-acetyldihydrolipoyllysine => Acetyl-CoA + Enzyme N6-(dihydrolipoyl)lysine. Acetyl-CoA + Enzyme N6-(dihydrolipoyl)lysine <=> CoA + [Dihydrolipoyllysine-residue acetyltransferase] S-acetyldihydrolipoyllysine (R02569, EC 2.3.1.12). Catalysed by pyruvate dehydrogenase E2 component (dihydrolipoyllysine-residue acetyltransferase): muc (139057465).
* Alternative to steps 1-3: Pyruvate => Acetyl-CoA. Pyruvate + CoA + NAD+ <=> Acetyl-CoA + CO2 + NADH + H+ (R00209, EC 1.2.1.104). Catalysed by pyruvate dehydrogenase E1 component subunit alpha: 139060009; pyruvate dehydrogenase E1 component subunit beta: Pdhb; dihydrolipoyl dehydrogenase: 135909237; pyruvate dehydrogenase E2 component (dihydrolipoyllysine-residue acetyltransferase): muc.
4. Enzyme N6-(dihydrolipoyl)lysine <=> Enzyme N6-(lipoyl)lysine. Enzyme N6-(dihydrolipoyl)lysine + NAD+ <=> Enzyme N6-(lipoyl)lysine + NADH + H+ (R07618, EC 1.8.1.4). Catalysed by dihydrolipoyl dehydrogenase: 135909237.

Glycine cleavage system (module M00621, complete in this genome)
1. Glycine + Lipoylprotein <=> [Protein]-S8-aminomethyldihydrolipoyllysine + CO2 (R03425, EC 1.4.4.2). Catalysed by glycine cleavage system P protein (glycine dehydrogenase): 135921868.
2. [Protein]-S8-aminomethyldihydrolipoyllysine + Tetrahydrofolate <=> Dihydrolipoylprotein + 5,10-Methylenetetrahydrofolate + Ammonia (R04125, EC 2.1.2.10). Catalysed by glycine cleavage system T protein (aminomethyltransferase): 135901404.
3. Dihydrolipoylprotein <=> Lipoylprotein. Dihydrolipoylprotein + NAD+ <=> Lipoylprotein + NADH + H+ (R03815, EC 1.8.1.4). Catalysed by dihydrolipoyl dehydrogenase: 135909237.
4. From the substrate of step 2: Glycine + Tetrahydrofolate => Ammonia + 5,10-Methylenetetrahydrofolate. Glycine + Tetrahydrofolate + NAD+ <=> 5,10-Methylenetetrahydrofolate + Ammonia + CO2 + NADH + H+ (R01221, EC 1.4.1.27). Catalysed by glycine cleavage system P protein (glycine dehydrogenase): 135921868; dihydrolipoyl dehydrogenase: 135909237; glycine cleavage system T protein (aminomethyltransferase): 135901404; glycine cleavage system H protein: ppl (139054090).

Lipoic acid biosynthesis, animals and bacteria, octanoyl-ACP => dihydrolipoyl-H => dihydrolipoyl-E2 (module M00883, complete in this genome)
1. Octanoyl-[acp] => [Glycine cleavage system H]-N6-octanoyl-L-lysine. Octanoyl-[acp] + Glycine cleavage system H <=> [Glycine cleavage system H]-N6-octanoyl-L-lysine + Acyl-carrier protein (R12428, EC 2.3.1.181). Catalysed by lipoyl(octanoyl) transferase 2: Lipt2 (135903680).
2. [Glycine cleavage system H]-N6-octanoyl-L-lysine => Dihydrolipoylprotein. [Glycine cleavage system H]-N6-octanoyl-L-lysine + [Fe-S] cluster scaffold protein carrying a [4Fe-4S]2+ cluster + 2 S-Adenosyl-L-methionine + 2 Reduced [2Fe-2S] ferredoxin + 8 H+ <=> Dihydrolipoylprotein + [Fe-S] cluster scaffold protein + 2 Hydrogen sulfide + 4 Fe2+ + 2 L-Methionine + 2 5'-Deoxyadenosine + 2 Oxidized [2Fe-2S] ferredoxin (R12424, EC 2.8.1.8). Catalysed by lipoyl synthase: Las (135903875).
3. Dihydrolipoylprotein => Enzyme N6-(dihydrolipoyl)lysine. Dihydrolipoylprotein + Lipoyl-carrier protein E2 <=> Glycine cleavage system H + Enzyme N6-(dihydrolipoyl)lysine (R12432, EC 2.3.1.204). Catalysed by lipoyltransferase 1: Lipt1 (135897547).

Lipoic acid biosynthesis, plants and bacteria, octanoyl-ACP => dihydrolipoyl-E2/H (module M00881, partly present)
1. Octanoyl-[acp] => [Lipoyl-carrier protein E2]-N6-octanoyl-L-lysine. Octanoyl-[acp] + Lipoyl-carrier protein E2 <=> [Lipoyl-carrier protein E2]-N6-octanoyl-L-lysine + Acyl-carrier protein (R12427, EC 2.3.1.181). Catalysed by lipoyltransferase 1: Lipt1.
2. [Lipoyl-carrier protein E2]-N6-octanoyl-L-lysine => Enzyme N6-(dihydrolipoyl)lysine. [Lipoyl-carrier protein E2]-N6-octanoyl-L-lysine + [Fe-S] cluster scaffold protein carrying a [4Fe-4S]2+ cluster + 2 S-Adenosyl-L-methionine + 2 Reduced [2Fe-2S] ferredoxin + 8 H+ <=> Enzyme N6-(dihydrolipoyl)lysine + [Fe-S] cluster scaffold protein + 2 Hydrogen sulfide + 4 Fe2+ + 2 L-Methionine + 2 5'-Deoxyadenosine + 2 Oxidized [2Fe-2S] ferredoxin (R12423, EC 2.8.1.8). Catalysed by lipoyl synthase: Las.
3. From the substrate of step 1: Octanoyl-[acp] => [Glycine cleavage system H]-N6-octanoyl-L-lysine. Reaction R12428 (Lipt2), as in step 1 of module M00883.
4. [Glycine cleavage system H]-N6-octanoyl-L-lysine => Dihydrolipoylprotein. Reaction R12424 (Las), as in step 2 of module M00883.

Further reactions
* Links Enzyme N6-(dihydrolipoyl)lysine + 2-Methylpropanoyl-CoA and [Dihydrolipoyllysine-residue (2-methylpropanoyl)transferase] S-(2-methylpropanoyl)dihydrolipoyllysine. 2-Methylpropanoyl-CoA + Enzyme N6-(dihydrolipoyl)lysine <=> CoA + [Dihydrolipoyllysine-residue (2-methylpropanoyl)transferase] S-(2-methylpropanoyl)dihydrolipoyllysine (R02662, EC 2.3.1.168). Catalysed by 2-oxoisovalerate dehydrogenase E2 component (dihydrolipoyl transacylase): Dbct (135911112).
* Links Enzyme N6-(dihydrolipoyl)lysine + (S)-2-Methylbutanoyl-CoA and [Dihydrolipoyllysine-residue (2-methylpropanoyl)transferase] S-(2-methylbutanoyl)dihydrolipoyllysine. (S)-2-Methylbutanoyl-CoA + Enzyme N6-(dihydrolipoyl)lysine <=> CoA + [Dihydrolipoyllysine-residue (2-methylpropanoyl)transferase] S-(2-methylbutanoyl)dihydrolipoyllysine (R03174, EC 2.3.1.168). Catalysed by 2-oxoisovalerate dehydrogenase E2 component (dihydrolipoyl transacylase): Dbct.
* Links Enzyme N6-(dihydrolipoyl)lysine + 3-Methylbutanoyl-CoA and [Dihydrolipoyllysine-residue (2-methylpropanoyl)transferase] S-(3-methylbutanoyl)dihydrolipoyllysine. 3-Methylbutanoyl-CoA + Enzyme N6-(dihydrolipoyl)lysine <=> CoA + [Dihydrolipoyllysine-residue (2-methylpropanoyl)transferase] S-(3-methylbutanoyl)dihydrolipoyllysine (R04097, EC 2.3.1.168). Catalysed by 2-oxoisovalerate dehydrogenase E2 component (dihydrolipoyl transacylase): Dbct.
* 2-Oxoglutarate + Thiamin diphosphate => 3-Carboxy-1-hydroxypropyl-ThPP. 2-Oxoglutarate + Thiamin diphosphate <=> 3-Carboxy-1-hydroxypropyl-ThPP + CO2 (R00621, EC 1.2.4.2). Catalysed by 2-oxoglutarate dehydrogenase E1 component: Ogdh (135907044).
* 3-Carboxy-1-hydroxypropyl-ThPP + Enzyme N6-(lipoyl)lysine <=> [Dihydrolipoyllysine-residue succinyltransferase] S-succinyldihydrolipoyllysine + Thiamin diphosphate (R03316, EC 1.2.4.2). Catalysed by 2-oxoglutarate dehydrogenase E1 component: Ogdh.
* Links Thiamin diphosphate + 3-Methyl-2-oxobutanoic acid and 2-Methyl-1-hydroxypropyl-ThPP. 3-Methyl-2-oxobutanoic acid + Thiamin diphosphate <=> 2-Methyl-1-hydroxypropyl-ThPP + CO2 (R07599, EC 1.2.4.4). Catalysed by 2-oxoisovalerate dehydrogenase E1 component subunit alpha: BckdhA (135904408); 2-oxoisovalerate dehydrogenase E1 component subunit beta: BckdhB (135902326).
* Links 2-Methyl-1-hydroxypropyl-ThPP + Enzyme N6-(lipoyl)lysine and Thiamin diphosphate + [Dihydrolipoyllysine-residue (2-methylpropanoyl)transferase] S-(2-methylpropanoyl)dihydrolipoyllysine. 2-Methyl-1-hydroxypropyl-ThPP + Enzyme N6-(lipoyl)lysine <=> [Dihydrolipoyllysine-residue (2-methylpropanoyl)transferase] S-(2-methylpropanoyl)dihydrolipoyllysine + Thiamin diphosphate (R07600, EC 1.2.4.4). Catalysed by 2-oxoisovalerate dehydrogenase E1 component subunit alpha: BckdhA; 2-oxoisovalerate dehydrogenase E1 component subunit beta: BckdhB.
* Links Thiamin diphosphate + 4-Methyl-2-oxopentanoate and 3-Methyl-1-hydroxybutyl-ThPP. 4-Methyl-2-oxopentanoate + Thiamin diphosphate <=> 3-Methyl-1-hydroxybutyl-ThPP + CO2 (R07601, EC 1.2.4.4). Catalysed by 2-oxoisovalerate dehydrogenase E1 component subunit alpha: BckdhA; 2-oxoisovalerate dehydrogenase E1 component subunit beta: BckdhB.
* Links 3-Methyl-1-hydroxybutyl-ThPP + Enzyme N6-(lipoyl)lysine and Thiamin diphosphate + [Dihydrolipoyllysine-residue (2-methylpropanoyl)transferase] S-(3-methylbutanoyl)dihydrolipoyllysine. 3-Methyl-1-hydroxybutyl-ThPP + Enzyme N6-(lipoyl)lysine <=> [Dihydrolipoyllysine-residue (2-methylpropanoyl)transferase] S-(3-methylbutanoyl)dihydrolipoyllysine + Thiamin diphosphate (R07602, EC 1.2.4.4). Catalysed by 2-oxoisovalerate dehydrogenase E1 component subunit alpha: BckdhA; 2-oxoisovalerate dehydrogenase E1 component subunit beta: BckdhB.
* Links Thiamin diphosphate + (S)-3-Methyl-2-oxopentanoic acid and 2-Methyl-1-hydroxybutyl-ThPP. (S)-3-Methyl-2-oxopentanoic acid + Thiamin diphosphate <=> 2-Methyl-1-hydroxybutyl-ThPP + CO2 (R07603, EC 1.2.4.4). Catalysed by 2-oxoisovalerate dehydrogenase E1 component subunit alpha: BckdhA; 2-oxoisovalerate dehydrogenase E1 component subunit beta: BckdhB.
* Links 2-Methyl-1-hydroxybutyl-ThPP + Enzyme N6-(lipoyl)lysine and Thiamin diphosphate + [Dihydrolipoyllysine-residue (2-methylpropanoyl)transferase] S-(2-methylbutanoyl)dihydrolipoyllysine. 2-Methyl-1-hydroxybutyl-ThPP + Enzyme N6-(lipoyl)lysine <=> [Dihydrolipoyllysine-residue (2-methylpropanoyl)transferase] S-(2-methylbutanoyl)dihydrolipoyllysine + Thiamin diphosphate (R07604, EC 1.2.4.4). Catalysed by 2-oxoisovalerate dehydrogenase E1 component subunit alpha: BckdhA; 2-oxoisovalerate dehydrogenase E1 component subunit beta: BckdhB.
* Thiamin diphosphate + 2-Oxoadipate => 4-Carboxy-1-hydroxybutyryl-ThPP. 2-Oxoadipate + Thiamin diphosphate <=> 4-Carboxy-1-hydroxybutyryl-ThPP + CO2 (R13166, EC 1.2.4.-). Catalysed by 2-oxoadipate dehydrogenase E1 component: 135897552.
* 4-Carboxy-1-hydroxybutyryl-ThPP + Enzyme N6-(lipoyl)lysine <=> [Dihydrolipoyllysine-residue succinyltransferase] S-glutaryldihydrolipoyllysine + Thiamin diphosphate (R13167, EC 1.2.4.-). Catalysed by 2-oxoadipate dehydrogenase E1 component: 135897552.
* [Dihydrolipoyllysine-residue succinyltransferase] S-glutaryldihydrolipoyllysine => Enzyme N6-(dihydrolipoyl)lysine + Glutaryl-CoA. Glutaryl-CoA + Enzyme N6-(dihydrolipoyl)lysine <=> CoA + [Dihydrolipoyllysine-residue succinyltransferase] S-glutaryldihydrolipoyllysine (R02571, EC 2.3.1.61). Catalysed by 2-oxoglutarate dehydrogenase E2 component (dihydrolipoamide succinyltransferase): 135905694.
* [Dihydrolipoyllysine-residue succinyltransferase] S-succinyldihydrolipoyllysine => Succinyl-CoA + Enzyme N6-(dihydrolipoyl)lysine. Succinyl-CoA + Enzyme N6-(dihydrolipoyl)lysine <=> CoA + [Dihydrolipoyllysine-residue succinyltransferase] S-succinyldihydrolipoyllysine (R02570, EC 2.3.1.61). Catalysed by 2-oxoglutarate dehydrogenase E2 component (dihydrolipoamide succinyltransferase): 135905694.
* Lipoyl-AMP => Enzyme N6-(lipoyl)lysine. Lipoyl-AMP + Lipoyl-carrier protein E2 <=> Enzyme N6-(lipoyl)lysine + AMP (R12450). Catalysed by lipoyltransferase 1: Lipt1.

Modules complete in this genome
* Glycine cleavage system (M00621)
* Pyruvate oxidation, pyruvate => acetyl-CoA (M00307)
* Lipoic acid biosynthesis, eukaryotes, octanoyl-ACP => dihydrolipoyl-H (M00882)
* Lipoic acid biosynthesis, animals and bacteria, octanoyl-ACP => dihydrolipoyl-H => dihydrolipoyl-E2 (M00883)
